# Cell division > cell cycle organisation > sister chromatid separation > spindle assembly checkpoint machinery > checkpoint protein (MAD3/BUBR1)

Organism: Lotus japonicus
Source: MapMan bin assignment (MapMan store resource 543)

Genes assigned to this bin (2):
- lotjagi6g1v0078400
- lotjagi2g1v0013500

Identifier: 13.2.5.5.5
Parent bin: Cell division > cell cycle organisation > sister chromatid separation > spindle assembly checkpoint machinery
